UDP-N-acetyl-alpha-D-glucosamine biosynthesis in Henriciella algicola

Class: Nucleotide-sugar biosynthesis. Proteins placed by automatic annotation (unreviewed entries).

Sub-pathway: UDP-N-acetyl-alpha-D-glucosamine from N-acetyl-alpha-D-glucosamine 1-phosphate
Step 1 of 1: UDP-N-acetylglucosamine diphosphorylase (EC 2.7.7.23); glucosamine-1-phosphate N-acetyltransferase (EC 2.3.1.157). Genes: glmU (D1222_10775, A0A399RGB9)
  N-acetyl-alpha-D-glucosamine 1-phosphate + UTP + H(+) = UDP-N-acetyl-alpha-D-glucosamine + diphosphate [RHEA:13509]
  alpha-D-glucosamine 1-phosphate + acetyl-CoA = N-acetyl-alpha-D-glucosamine 1-phosphate + CoA + H(+) [RHEA:13725]
